A KEGG organism pathway
Organism: Thiopseudomonas alkaliphila (Prokaryotes > Bacteria > other Gammaproteobacteria > Thiopseudomonas)
Derived from the reference map by orthology, which does not show that the pathway is active here.

[Reactions]
  Propenoyl-CoA <=> 3-Hydroxypropionyl-CoA. 3-Hydroxypropionyl-CoA <=> Propenoyl-CoA + H2O (R03045, EC 4.2.1.17). Catalysed by 3-hydroxyacyl-CoA dehydrogenase / enoyl-CoA hydratase / 3-hydroxybutyryl-CoA epimerase / enoyl-CoA isomerase: fadB (AKN87_05095).
  3-Oxopropanoate => Acetyl-CoA. 3-Oxopropanoate + CoA + NAD+ <=> Acetyl-CoA + CO2 + NADH + H+ (R00705, EC 1.2.1.18, 1.2.1.27). Catalysed by malonate-semialdehyde dehydrogenase (acetylating) / methylmalonate-semialdehyde dehydrogenase: AKN87_07865, AKN87_05550.
  3-Oxopropanoate => Acetyl-CoA. 3-Oxopropanoate + CoA + NADP+ <=> Acetyl-CoA + CO2 + NADPH + H+ (R00706, EC 1.2.1.18). Catalysed by malonate-semialdehyde dehydrogenase (acetylating) / methylmalonate-semialdehyde dehydrogenase: AKN87_07865, AKN87_05550.
  3-Oxopropanoate <=> beta-Alanine. L-Alanine + 3-Oxopropanoate <=> Pyruvate + beta-Alanine (R00907, EC 2.6.1.18). Catalysed by beta-alanine--pyruvate transaminase: AKN87_07860.
  beta-Alanine => Pantothenate. ATP + (R)-Pantoate + beta-Alanine <=> AMP + Diphosphate + Pantothenate (R02473, EC 6.3.2.1). Catalysed by pantoate--beta-alanine ligase: AKN87_05855.
  L-Aspartate => beta-Alanine. L-Aspartate <=> beta-Alanine + CO2 (R00489, EC 4.1.1.11). Catalysed by aspartate 1-decarboxylase: AKN87_05860.

The pathway described above: beta-Alanine metabolism - Thiopseudomonas alkaliphila
KEGG pathway pbb00410
Class: Metabolism > Metabolism of other amino acids
